FAD biosynthesis in Nocardioides piscis

Class: Cofactor biosynthesis. Proteins placed by automatic annotation (unreviewed entries).

Sub-pathway: FAD from FMN
Step 1 of 1: FAD synthase (EC 2.7.7.2); riboflavin kinase (EC 2.7.1.26). Genes: G7071_17355 (A0A6G7YJM8)
  FMN + ATP + H(+) = FAD + diphosphate [RHEA:17237]
  riboflavin + ATP = FMN + ADP + H(+) [RHEA:14357]
